Organism: Elstera litoralis. Proteins placed by automatic annotation (unreviewed entries).

Sub-pathway: 3-deoxy-D-manno-octulosonate from D-ribulose 5-phosphate
Step 2 of 3: 3-deoxy-8-phosphooctulonate synthase (EC 2.5.1.55). Genes: kdsA (VZ95_09930, A0A0F3ISH3)
  D-arabinose 5-phosphate + phosphoenolpyruvate + H2O = 3-deoxy-alpha-D-manno-2-octulosonate-8-phosphate + phosphate [RHEA:14053]

Pathway: 3-deoxy-D-manno-octulosonate biosynthesis (carbohydrate biosynthesis) in Elstera litoralis.
